MapMan bin: Amino acid metabolism > biosynthesis > pyruvate family > pyruvate-derived amino acids > leucine > isopropylmalate isomerase heterodimer
Species: Setaria italica
Database: MapMan bin assignment (PLAZA 5.0)
Identifier: 4.1.3.2.5.2
Parent bin: Amino acid metabolism > biosynthesis > pyruvate family > pyruvate-derived amino acids > leucine
Child terms with annotated genes: Amino acid metabolism > biosynthesis > pyruvate family > pyruvate-derived amino acids > leucine > isopropylmalate isomerase heterodimer > large subunit (1); Amino acid metabolism > biosynthesis > pyruvate family > pyruvate-derived amino acids > leucine > isopropylmalate isomerase heterodimer > small subunit (1)

Amino acid metabolism > biosynthesis > pyruvate family > pyruvate-derived amino acids > leucine > isopropylmalate isomerase heterodimer > large subunit (1):
Seita.1G103500

Amino acid metabolism > biosynthesis > pyruvate family > pyruvate-derived amino acids > leucine > isopropylmalate isomerase heterodimer > small subunit (1):
- Seita.1G257700
